Protein lipoylation via endogenous pathway in Arenimonas malthae CC-JY-1

Class: Protein modification. Proteins placed by automatic annotation (unreviewed entries).

Sub-pathway: protein N(6)-(lipoyl)lysine from octanoyl-[acyl-carrier-protein]
Step 1 of 2: lipoyl(octanoyl) transferase (EC 2.3.1.181). Genes: lipB (N790_10830, A0A091AX56)
  octanoyl-[ACP] + L-lysyl-[protein] = N(6)-octanoyl-L-lysyl-[protein] + holo-[ACP] + H(+) [RHEA:17665]
Step 2 of 2: lipoyl synthase (EC 2.8.1.8). Genes: lipA (N790_10835, A0A091AXK4)
  [[Fe-S] cluster scaffold protein carrying a second [4Fe-4S](2+) cluster] + N(6)-octanoyl-L-lysyl-[protein] + 2 oxidized [2Fe-2S]-[ferredoxin] + 2 S-adenosyl-L-methionine + 4 H(+) = [[Fe-S] cluster scaffold protein] + N(6)-[(R)-dihydrolipoyl]-L-lysyl-[protein] + 4 Fe(3+) + 2 hydrogen sulfide + 2 5'-deoxyadenosine + 2 L-methionine + 2 reduced [2Fe-2S]-[ferredoxin] [RHEA:16585]
